Blood group systems biosynthesis

Organism: Caenorhabditis elegans
Source: Reactome R-CEL-9033658; GO: oligosaccharide biosynthetic process (GO:0009312)

Inferred computationally, by protein orthology, from the curated human pathway; names of forms and residue numbers follow that pathway's proteins.

Evidence (PubMed): 24120598, 27599872, 29093749, 28031957, 10880463, 17755773, 10791886, 20308598, 23716146, 26875891, 25696886

Part of: Carbohydrate metabolism
Sub-pathways:
- ABO blood group biosynthesis
- Lewis blood group biosynthesis

Members (sub-pathways included) (11): B0024.15, B0205.4, F10E7.1, F53A2.11, F53C3.11, T05A7.13, bre-5, bus-17, bus-2, fut-1, fut-3